A KEGG organism pathway
Organism: Myxococcus faecalis (Prokaryotes > Bacteria > Myxococcota > Myxococcus)
Genes are placed on KEGG's reference pathway by orthology. The organism may not use every step.
Only part of this genome's gene assignments is listed here.

[Reaction sequence 1 (genes listed for only part of it)]
Step 1: D-Erythrose 4-phosphate <=> 4-Phospho-D-erythronate. Reaction R01825.
Step 2: 4-Phospho-D-erythronate <=> 2-Oxo-3-hydroxy-4-phosphobutanoate. Reaction R04210.
Step 3: 2-Oxo-3-hydroxy-4-phosphobutanoate <=> O-Phospho-4-hydroxy-L-threonine. O-Phospho-4-hydroxy-L-threonine + 2-Oxoglutarate <=> 2-Oxo-3-hydroxy-4-phosphobutanoate + L-Glutamate (R05085, EC 2.6.1.52). Catalysed by phosphoserine aminotransferase: serC (VZP55_24920).
Step 4: O-Phospho-4-hydroxy-L-threonine => 2-Amino-3-oxo-4-phosphonooxybutyrate. O-Phospho-4-hydroxy-L-threonine + NAD+ <=> 2-Amino-3-oxo-4-phosphonooxybutyrate + NADH + H+ (R05681, EC 1.1.1.262). Catalysed by 4-hydroxythreonine-4-phosphate dehydrogenase: pdxA (VZP55_08180).
Step 5: 2-Amino-3-oxo-4-phosphonooxybutyrate => 3-Amino-2-oxopropyl phosphate. 2-Amino-3-oxo-4-phosphonooxybutyrate <=> 3-Amino-2-oxopropyl phosphate + CO2 (R07406, EC 1.1.1.262). Catalysed by 4-hydroxythreonine-4-phosphate dehydrogenase: pdxA.
Step 6: 3-Amino-2-oxopropyl phosphate => Pyridoxine phosphate. Reaction R05838.
Step 7: Pyridoxine phosphate => Pyridoxal phosphate. Pyridoxine phosphate + Oxygen <=> Hydrogen peroxide + Pyridoxal phosphate (R00278, EC 1.4.3.5). Catalysed by pyridoxamine 5'-phosphate oxidase: pdxH (VZP55_03805).

[Further reactions]
* O-Phospho-4-hydroxy-L-threonine => 4-Hydroxy-L-threonine. O-Phospho-4-hydroxy-L-threonine + H2O <=> 4-Hydroxy-L-threonine + Orthophosphate (R05086, EC 4.2.3.1). Catalysed by threonine synthase: VZP55_23115, thrC (VZP55_30150).
* Pyridoxine <=> Pyridoxal. Pyridoxine + Oxygen <=> Pyridoxal + Hydrogen peroxide (R01711, EC 1.4.3.5). Catalysed by pyridoxamine 5'-phosphate oxidase: pdxH.
* Pyridoxamine phosphate => Pyridoxal phosphate. Pyridoxamine phosphate + H2O + Oxygen <=> Pyridoxal phosphate + Ammonia + Hydrogen peroxide (R00277, EC 1.4.3.5). Catalysed by pyridoxamine 5'-phosphate oxidase: pdxH.
* Pyridoxamine <=> Pyridoxal. Pyridoxamine + H2O + Oxygen <=> Pyridoxal + Ammonia + Hydrogen peroxide (R01710, EC 1.4.3.5). Catalysed by pyridoxamine 5'-phosphate oxidase: pdxH.

Name of this pathway: Vitamin B6 metabolism - Myxococcus faecalis
KEGG pathway mfae00750
Class: Metabolism > Metabolism of cofactors and vitamins
